Organism: Aegilops tauschii
Source: MapMan bin assignment (PLAZA 5.0)

Genes assigned to this bin (1):
- AET2Gv20457500

MapMan bin: Protein biosynthesis > organelle machinery > mitochondrial ribosome > large ribosomal subunit proteome > component mtRPL28
Identifier: 17.7.1.1.25
Parent bin: Protein biosynthesis > organelle machinery > mitochondrial ribosome > large ribosomal subunit proteome
